# Galactose metabolism - Pajaroellobacter abortibovis
KEGG pathway pabo00052
Organism: Pajaroellobacter abortibovis (Prokaryotes > Bacteria > Myxococcota > Pajaroellobacter)
Projected from a reference pathway through KEGG orthologs, so not all of it need apply to this organism.
Class: Metabolism > Carbohydrate metabolism

## Reactions
UDP-alpha-D-galactose <=> UDP-glucose. UDP-glucose <=> UDP-alpha-D-galactose (R00291, EC 5.1.3.2). Catalysed by UDP-glucose 4-epimerase: BCY86_03165.
alpha-D-Glucose <=> alpha-D-Glucose 6-phosphate. ATP + alpha-D-Glucose <=> ADP + alpha-D-Glucose 6-phosphate (R01786, EC 2.7.1.2). Catalysed by glucokinase: BCY86_04815.
D-Glucose 1-phosphate <=> alpha-D-Glucose 6-phosphate (R00959, EC 5.4.2.2). Catalysed by phosphomannomutase / phosphoglucomutase: BCY86_00480.
